EMBL GEMs Acidiphilium multivorum AIU301: Fatty Acid Degradation
Organism: Acidiphilium multivorum AIU301
3 reactions and 6 genes.
The model file names no subsystems; reactions are grouped by the subsystem or pathway that their identifiers have in BiGG, VMH, KEGG or MetaCyc, so a group may be only a fragment of its pathway.

- Crotonoyl-CoA + H+ + NADH → Butanoyl-CoA + NAD+ in the cytosol. Acyl-CoA dehydrogenase (butanoyl-CoA) (EC 1.3.99.2), encoded by WP_013639877.1 or WP_013640081.1.
- H+ + Trans-Hex-2-enoyl-CoA + NADH → Hexanoyl-CoA (n-C6:0CoA) + NAD+ in the cytosol. Acyl-CoA dehydrogenase (hexanoyl-CoA) (EC 1.3.1.44), encoded by WP_013639877.1 or WP_013639906.1 or WP_013640081.1.
- ATP + CoA + Tetradecanoate (n-C14:0) → AMP + Diphosphate + Tetradecanoyl-CoA (n-C14:0CoA) in the cytosol. Fatty acid  CoA ligase  tetradecanoate, encoded by WP_013639278.1 or WP_013639855.1 or WP_013640777.1.